Organism: Amborella trichopoda
Source: MapMan bin assignment (PLAZA 5.0)

Genes assigned to this bin (1):
- ATR0626G036

MapMan bin: Protein biosynthesis > ribosome biogenesis > large ribosomal subunit (LSU) > LSU processome > pre-60S ribosomal subunit nuclear assembly > assembly factor (NLE)
Identifier: 17.1.2.2.1.12
Parent bin: Protein biosynthesis > ribosome biogenesis > large ribosomal subunit (LSU) > LSU processome > pre-60S ribosomal subunit nuclear assembly
